Biotin-Carboxyl Carrier Protein Assembly (SMP0361597)

Organism: Helicobacter bilis ATCC 43879
Category: Metabolite Pathway / Metabolic
Propagated by homology from SMP0002079

Description
The assembly of a biotin-carboxyl carrier protein starts with a biotin carboxyl carrier protein monomer interacting with an ATP, and a biotin through a biotin -acetyl-coa-carboxylase ligase resulting in the release of a hydrogen ion, an AMP, a diphosphate and a biotynylated BCCP monomer. The latter compound reacts spontaneously to create a biotinylated BCCP dimer. This compound in turn reacts with a hydrogen carbonate and an ATP driven biotin carboxylase resulting in the release of ADP, a hydrogen Ion , a phosphate and a carboxylated biotinylated BCCP dimer. This complex can be degraded by reacting with water, an acetyl0CoA, and an ATP driven acetyl-CoA carboxyltransferase resulting in the release of a hydrogen ion, a phosphate, an ADP, a malonyl-CoA and a biotynylated BCCP dimer

Proteins
Acetyl-coenzyme A carboxylase carboxyl transferase subunit alpha; Acetyl-coenzyme A carboxylase carboxyl transferase subunit beta; Biotin carboxylase; Biotin carboxyl carrier protein of acetyl-CoA carboxylase

Genes in the diagram
accA, accD

Compounds and other labels in the diagram
a biotinylated [BCCP dimer]; Acetyl-CoA; Adenosine diphosphate; Adenosine monophosphate; Adenosine triphosphate; Biotin; Biotin-Carboxyl Carrying Protein; Biotinylated [BCCP monomer]; carboxylated-biotinylated [BCCP dimer]; Hydrogen carbonate; Hydrogen Ion; Malonyl-CoA; Phosphate; Pyrophosphate; Water

Reactions among these elements
1. Adenosine triphosphate + Biotin + Biotin-Carboxyl Carrying Protein => Hydrogen Ion + Adenosine monophosphate + Pyrophosphate + Biotinylated [BCCP monomer]; catalyst: biotin-[acetyl-CoA carboxylase] synthetase
2. Biotinylated [BCCP monomer] => a biotinylated [BCCP dimer]